A KEGG organism pathway
Organism: Staphylococcus parequorum (Prokaryotes > Bacteria > Bacilli > Staphylococcus)
Derived from the reference map by orthology, which does not show that the pathway is active here.
Only part of this genome's gene assignments is listed here.

[Reactions]
* D-Xylulose <=> D-Xylulose 5-phosphate. ATP + D-Xylulose <=> ADP + D-Xylulose 5-phosphate (R01639, EC 2.7.1.17). Catalysed by xylulokinase: xylB (AAA453_02310), xylB (AAA453_02365).

This pathway is Pentose and glucuronate interconversions - Staphylococcus parequorum.
KEGG pathway spak00040
Class: Metabolism > Carbohydrate metabolism
